Cobalamine/B12 biosynthesis in Silicimonas algicola KC90

Genome GCF_003970735.1 (Alphaproteobacteria); 18 of 24 orthologous groups present.

- CysG, Uroporphyrinogen-III C-methyltransferase (COG0007; EC 2.1.1.107): EF888_RS09300 (WP_109758735.1, 243 aa), EF888_RS16475 (WP_109759777.1, 461 aa)
  uroporphyrinogen III + 2 S-adenosyl-L-methionine = precorrin-2 + 2 S-adenosyl-L-homocysteine + H(+)
- CobF, Precorrin-2 methylase (COG2243; EC 2.1.1.130): EF888_RS09265 (WP_109758729.1, 242 aa), EF888_RS09305 (WP_109758736.1, 241 aa)
  precorrin-2 + S-adenosyl-L-methionine = precorrin-3A + S-adenosyl-L-homocysteine + H(+)
- CobJ, Precorrin-3B methylase (COG1010; EC 2.1.1.131): EF888_RS09270 (WP_109758730.1, 251 aa)
  precorrin-3B + S-adenosyl-L-methionine = precorrin-4 + S-adenosyl-L-homocysteine + 3 H(+)
- CobM, Precorrin-4 methylase (COG2875; EC 2.1.1.133;EC 2.1.1.271): EF888_RS09290 (WP_109758733.1, 262 aa)
  precorrin-4 + S-adenosyl-L-methionine = precorrin-5 + S-adenosyl-L-homocysteine; Co-precorrin-4 + S-adenosyl-L-methionine = Co-precorrin-5A + S-adenosyl-L-homocysteine + H(+)
- CobK, Precorrin-6x reductase (COG2099; EC 1.3.1.54): EF888_RS09275 (WP_109758731.1, 250 aa)
  precorrin-6B + NADP(+) = precorrin-6A + NADPH + 2 H(+)
- CobL, Precorrin-6B methylase 1 (COG2241; EC 2.1.1.132): EF888_RS09280 (WP_109758732.1, 397 aa)
  precorrin-6B + 2 S-adenosyl-L-methionine = precorrin-8X + 2 S-adenosyl-L-homocysteine + CO2 + 3 H(+)
- CobL, Precorrin-6B methylase 2 (COG2242; EC 2.1.1.132): EF888_RS09280 (WP_109758732.1, 397 aa)
  precorrin-6B + 2 S-adenosyl-L-methionine = precorrin-8X + 2 S-adenosyl-L-homocysteine + CO2 + 3 H(+)
- CobH, Precorrin-8X methylmutase CbiC/CobH (COG2082; EC 5.4.99.61): EF888_RS09260 (WP_109758728.1, 209 aa)
  precorrin-8X + 3 H(+) = hydrogenobyrinate
- CobB, Cobyrinic acid a,c-diamide synthase (COG1797; EC 6.3.5.9;EC6.3.5.11): EF888_RS09295 (WP_109758734.1, 435 aa)
  hydrogenobyrinate + 2 L-glutamine + 2 ATP + 2 H2O = hydrogenobyrinate a,c-diamide + 2 L-glutamate + 2 ADP + 2 phosphate + 2 H(+); cob(II)yrinate + 2 L-glutamine + 2 ATP + 2 H2O = cob(II)yrinate a,c diamide + 2 L-glutamate + 2 ADP + 2 phosphate + 2 H(+)
- CobN, Cobalamin biosynthesis protein CobN, Mg-chelatase (COG1429; EC 6.6.1.2): EF888_RS09250 (WP_109758726.1, 1098 aa)
  hydrogenobyrinate a,c-diamide + Co(2+) + ATP + H2O = cob(II)yrinate a,c diamide + ADP + phosphate + 5 H(+)
- CobT2, Cobalamin biosynthesis cobaltochelatase CobT subunit (COG4547; EC 6.6.1.2): EF888_RS06610 (WP_109760252.1, 625 aa)
  hydrogenobyrinate a,c-diamide + Co(2+) + ATP + H2O = cob(II)yrinate a,c diamide + ADP + phosphate + 5 H(+)
- BtuR, ATP:corrinoid adenosyltransferase (COG2109; EC 2.5.1.17): EF888_RS09235 (WP_109758723.1, 200 aa)
  (1) 2 cob(II)alamin + reduced [electron-transfer flavoprotein] + 2 ATP = 2 adenosylcob(III)alamin + 2 triphosphate + oxidized [electron-transfer flavoprotein] + 3 H(+). (2) 2 cob(II)yrinate a,c diamide + reduced [electron-transfer flavoprotein] + 2 ATP = 2 adenosylcob(III)yrinate a,c-diamide + 2 triphosphate + oxidized [electron-transfer flavoprotein] + 3 H(+)
- PduO, Cob(II)alamin adenosyltransferase (COG2096; EC 2.5.1.17): EF888_RS00470 (WP_109759353.1, 190 aa)
  (1) 2 cob(II)alamin + reduced [electron-transfer flavoprotein] + 2 ATP = 2 adenosylcob(III)alamin + 2 triphosphate + oxidized [electron-transfer flavoprotein] + 3 H(+). (2) 2 cob(II)yrinate a,c diamide + reduced [electron-transfer flavoprotein] + 2 ATP = 2 adenosylcob(III)yrinate a,c-diamide + 2 triphosphate + oxidized [electron-transfer flavoprotein] + 3 H(+)
- CobQ, Cobyric acid synthase (COG1492; EC 6.3.5.10): EF888_RS09230 (WP_109758722.1, 481 aa)
  adenosylcob(III)yrinate a,c-diamide + 4 L-glutamine + 4 ATP + 4 H2O = adenosylcob(III)yrate + 4 L-glutamate + 4 ADP + 4 phosphate + 4 H(+)
- CbiB, Cobalamin biosynthesis protein CobD/CbiB (COG1270; EC 6.3.1.10): EF888_RS09220 (WP_164721635.1, 313 aa)
  (1) (R)-1-aminopropan-2-yl phosphate + adenosylcob(III)yrate + ATP = adenosylcob(III)inamide phosphate + ADP + phosphate + H(+). (2) (R)-1-aminopropan-2-ol + adenosylcob(III)yrate + ATP = adenosylcob(III)inamide + ADP + phosphate + H(+)
- CobU, Adenosyl cobinamide kinase/adenosyl cobinamide phosphate guanylyltransferase (COG2087; EC 2.7.7.62;EC 2.7.1.156): EF888_RS09205 (WP_109758717.1, 168 aa)
  adenosylcob(III)inamide phosphate + GTP + H(+) = adenosylcob(III)inamide-GDP + diphosphate; (1) adenosylcob(III)inamide + GTP = adenosylcob(III)inamide phosphate + GDP + H(+). (2) adenosylcob(III)inamide + ATP = adenosylcob(III)inamide phosphate + ADP + H(+)
- CobS, Cobalamin synthase CobS (adenosylcobinamide-GDP ribazoletransferase) (COG0368; EC 2.7.8.26): EF888_RS09195 (WP_109758715.1, 242 aa)
  (1) alpha-ribazole + adenosylcob(III)inamide-GDP = adenosylcob(III)alamin + GMP + H(+). (2) alpha-ribazole 5'-phosphate + adenosylcob(III)inamide-GDP = adenosylcob(III)alamin 5'-phosphate + GMP + H(+)
- CobT, NaMN:DMB phosphoribosyltransferase (COG2038; EC 2.4.2.21): EF888_RS09200 (WP_109758716.1, 337 aa)
  5,6-dimethylbenzimidazole + nicotinate beta-D-ribonucleotide = alpha-ribazole 5'-phosphate + nicotinate + H(+)
Not found in this genome: CobY (COG2266), CbiK (COG4822), SirB (COG2138), CbiG (COG2073), CbiD (COG1903), CbiZ (COG1865)
